Protein biosynthesis > ribosome biogenesis > small ribosomal subunit (SSU) > SSU processome > pre-40S ribosomal subunit nuclear export > export factor (Dim2)
Populus trichocarpa, MapMan bin assignment (PLAZA 5.0)

Identifier: 17.1.3.2.2.2
Parent bin: Protein biosynthesis > ribosome biogenesis > small ribosomal subunit (SSU) > SSU processome > pre-40S ribosomal subunit nuclear export

Genes assigned to this bin (2):
- LOC18103541 (uncharacterized LOC18103541)
- LOC7457657 (uncharacterized LOC7457657)
